Organism: Adlercreutzia muris. Proteins placed by automatic annotation (unreviewed entries).

Sub-pathway: glycerone phosphate from L-rhamnose
Step 1 of 3: L-rhamnose isomerase (EC 5.3.1.14). Genes: rhaA (F8D48_01635, A0A7C8FUI6)
  L-rhamnopyranose = L-rhamnulose [RHEA:23160]

Pathway: L-rhamnose degradation (carbohydrate degradation) in Adlercreutzia muris.
